Organism: Setaria viridis
Source: MapMan bin assignment (PLAZA 5.0)

Genes assigned to this bin (1):
- LOC117848078 (NADH dehydrogenase [ubiquinone] flavoprotein 2, mitochondrial)

MapMan bin: Cellular respiration > oxidative phosphorylation > NADH dehydrogenase complex > module N (electron input) > component NQO2
Identifier: 2.4.1.1.2
Parent bin: Cellular respiration > oxidative phosphorylation > NADH dehydrogenase complex > module N (electron input)
